Organism: Sporomusa ovata. Proteins placed by automatic annotation (unreviewed entries).

Member: purine-nucleoside phosphorylase (EC 2.4.2.1). Genes: SpAn4DRAFT_0988 (A0A0U1L4B4)
  a purine D-ribonucleoside + phosphate = a purine nucleobase + alpha-D-ribose 1-phosphate [RHEA:19805]

Pathway: purine nucleoside salvage (purine metabolism) in Sporomusa ovata.
